Peptidoglycan biosynthesis in Actinopolymorpha singaporensis

Class: Cell wall biogenesis. Proteins placed by automatic annotation (unreviewed entries).

Member: D-alanine--D-alanine ligase (EC 6.3.2.4). Genes: ddl (SAMN04489717_1098, A0A1H1N4P1), ddl (SAMN04489717_2291, A0A1H1R6K4), ddl (SAMN04489717_5296, A0A1H1Y4R2)
  2 D-alanine + ATP = D-alanyl-D-alanine + ADP + phosphate + H(+) [RHEA:11224]
Member: UDP-N-acetylmuramate dehydrogenase (EC 1.3.1.98). Genes: murB (SAMN04489717_2705, A0A1H1S812)
  UDP-N-acetyl-alpha-D-muramate + NADP(+) = UDP-N-acetyl-3-O-(1-carboxyvinyl)-alpha-D-glucosamine + NADPH + H(+) [RHEA:12248]
Member: glutamate racemase (EC 5.1.1.3). Genes: murI (SAMN04489717_3089, A0A1H1T7J0)
  L-glutamate = D-glutamate [RHEA:12813]
Member: UDP-N-acetylmuramoyl-L-alanine--D-glutamate ligase (EC 6.3.2.9). Genes: murD (SAMN04489717_4667, A0A1H1WUZ4), murD (SAMN04489717_4816, A0A1H1X6P9)
  UDP-N-acetyl-alpha-D-muramoyl-L-alanine + D-glutamate + ATP = UDP-N-acetyl-alpha-D-muramoyl-L-alanyl-D-glutamate + ADP + phosphate + H(+) [RHEA:16429]
Member: UDP-N-acetylglucosamine 1-carboxyvinyltransferase (EC 2.5.1.7). Genes: murA (SAMN04489717_5515, A0A1H1YIX3), murA (SAMN04489717_5516, A0A1H1YJV7)
  phosphoenolpyruvate + UDP-N-acetyl-alpha-D-glucosamine = UDP-N-acetyl-3-O-(1-carboxyvinyl)-alpha-D-glucosamine + phosphate [RHEA:18681]
Member: UDP-N-acetylmuramate--L-alanine ligase (EC 6.3.2.8). Genes: murC (SAMN04489717_4813, A0A1H1X4F3)
  UDP-N-acetyl-alpha-D-muramate + L-alanine + ATP = UDP-N-acetyl-alpha-D-muramoyl-L-alanine + ADP + phosphate + H(+) [RHEA:23372]
Member: UDP-N-acetylmuramoyl-L-alanyl-D-glutamate--2,6-diaminopimelate ligase (EC 6.3.2.13). Genes: murE (SAMN04489717_4819, A0A1H1X5M3)
  UDP-N-acetyl-alpha-D-muramoyl-L-alanyl-D-glutamate + meso-2,6-diaminopimelate + ATP = UDP-N-acetyl-alpha-D-muramoyl-L-alanyl-gamma-D-glutamyl-meso-2,6-diaminopimelate + ADP + phosphate + H(+) [RHEA:23676]
Member: UDP-N-acetylmuramoyl-tripeptide--D-alanyl-D-alanine ligase (EC 6.3.2.10). Genes: murF (SAMN04489717_4818, A0A1H1X5J1)
  D-alanyl-D-alanine + UDP-N-acetyl-alpha-D-muramoyl-L-alanyl-gamma-D-glutamyl-meso-2,6-diaminopimelate + ATP = UDP-N-acetyl-alpha-D-muramoyl-L-alanyl-gamma-D-glutamyl-meso-2,6-diaminopimeloyl-D-alanyl-D-alanine + ADP + phosphate + H(+) [RHEA:28374]
Member: phospho-N-acetylmuramoyl-pentapeptide-transferase (EC 2.7.8.13). Genes: mraY (SAMN04489717_2352, A0A1H1RBD1), mraY (SAMN04489717_4817, A0A1H1X4M4)
  UDP-N-acetyl-alpha-D-muramoyl-L-alanyl-gamma-D-glutamyl-meso-2,6-diaminopimeloyl-D-alanyl-D-alanine + di-trans,octa-cis-undecaprenyl phosphate = di-trans,octa-cis-undecaprenyl diphospho-N-acetyl-alpha-D-muramoyl-L-alanyl-D-glutamyl-meso-2,6-diaminopimeloyl-D-alanyl-D-alanine + UMP [RHEA:28386]
Member: undecaprenyldiphospho-muramoylpentapeptide beta-N-acetylglucosaminyltransferase (EC 2.4.1.227). Genes: murG (SAMN04489717_4814, A0A1H1X4H0)
  di-trans,octa-cis-undecaprenyl diphospho-N-acetyl-alpha-D-muramoyl-L-alanyl-D-glutamyl-meso-2,6-diaminopimeloyl-D-alanyl-D-alanine + UDP-N-acetyl-alpha-D-glucosamine = di-trans,octa-cis-undecaprenyl diphospho-[N-acetyl-alpha-D-glucosaminyl-(1->4)]-N-acetyl-alpha-D-muramoyl-L-alanyl-D-glutamyl-meso-2,6-diaminopimeloyl-D-alanyl-D-alanine + UDP + H(+) [RHEA:31227]
Member: lipid II isoglutaminyl synthase (glutamine-hydrolyzing) (EC 6.3.5.13); glutaminase (EC 3.5.1.2). Genes: gatD (SAMN04489717_2654, A0A1H1S3J1)
  beta-D-GlcNAc-(1->4)-Mur2Ac(oyl-L-Ala-gamma-D-Glu-L-Lys-D-Ala-D-Ala)-di-trans,octa-cis-undecaprenyl diphosphate + L-glutamine + ATP + H2O = beta-D-GlcNAc-(1->4)-Mur2Ac(oyl-L-Ala-D-isoglutaminyl-L-Lys-D-Ala-D-Ala)-di-trans,octa-cis-undecaprenyl diphosphate + L-glutamate + ADP + phosphate + H(+) [RHEA:57928]
  L-glutamine + H2O = L-glutamate + NH4(+) [RHEA:15889]
Member: lipid II isoglutaminyl synthase (glutamine-hydrolyzing) (EC 6.3.5.13). Genes: murT (SAMN04489717_2655, A0A1H1S3M8)
  beta-D-GlcNAc-(1->4)-Mur2Ac(oyl-L-Ala-gamma-D-Glu-L-Lys-D-Ala-D-Ala)-di-trans,octa-cis-undecaprenyl diphosphate + L-glutamine + ATP + H2O = beta-D-GlcNAc-(1->4)-Mur2Ac(oyl-L-Ala-D-isoglutaminyl-L-Lys-D-Ala-D-Ala)-di-trans,octa-cis-undecaprenyl diphosphate + L-glutamate + ADP + phosphate + H(+) [RHEA:57928]
  beta-D-GlcNAc-(1->4)-Mur2Ac(oyl-L-Ala-gamma-D-O-P-Glu-L-Lys-D-Ala-D-Ala)-di-trans,octa-cis-undecaprenyl diphosphate + NH4(+) = beta-D-GlcNAc-(1->4)-Mur2Ac(oyl-L-Ala-D-isoglutaminyl-L-Lys-D-Ala-D-Ala)-di-trans,octa-cis-undecaprenyl diphosphate + phosphate + H(+) [RHEA:57932]
  beta-D-GlcNAc-(1->4)-Mur2Ac(oyl-L-Ala-gamma-D-Glu-L-Lys-D-Ala-D-Ala)-di-trans,octa-cis-undecaprenyl diphosphate + ATP = beta-D-GlcNAc-(1->4)-Mur2Ac(oyl-L-Ala-gamma-D-O-P-Glu-L-Lys-D-Ala-D-Ala)-di-trans,octa-cis-undecaprenyl diphosphate + ADP [RHEA:59488]
Other members. Genes: SAMN04489717_1411 (A0A1H1NZC8), SAMN04489717_2407 (A0A1H1RGC7), murJ (SAMN04489717_3364, A0A1H1TW25), SAMN04489717_4903 (A0A1H1XC02), SAMN04489717_5666 (A0A1H1YS74)
